Glyoxylate and dicarboxylate metabolism - Mycoplasmopsis maculosa
KEGG pathway mmau00630
Organism: Mycoplasmopsis maculosa (Prokaryotes > Bacteria > Mycoplasmatota > Mycoplasmopsis)
Genes are placed on KEGG's reference pathway by orthology. The organism may not use every step.
Class: Metabolism > Carbohydrate metabolism

[Reactions]
  Glycine => L-Serine. 5,10-Methylenetetrahydrofolate + Glycine + H2O <=> Tetrahydrofolate + L-Serine (R00945, EC 2.1.2.1). Catalysed by glycine hydroxymethyltransferase: MCYN0465 (NCTC10168_00377).
  Glycine => Ammonia. Glycine + Tetrahydrofolate + NAD+ <=> 5,10-Methylenetetrahydrofolate + Ammonia + CO2 + NADH + H+ (R01221, EC 1.4.1.27). Catalysed by dihydrolipoyl dehydrogenase: trxB_1 (NCTC10168_00067), pdhC_1 (NCTC10168_00707).
